Organism: Campylobacter blaseri. Proteins placed by automatic annotation (unreviewed entries).

Sub-pathway: UMP from uracil
Step 1 of 1: uracil phosphoribosyltransferase (EC 2.4.2.9). Genes: upp (CQ405_01515, A0A2P8R432)
  UMP + diphosphate = 5-phospho-alpha-D-ribose 1-diphosphate + uracil [RHEA:13017]

Pathway: UMP biosynthesis via salvage pathway (pyrimidine metabolism) in Campylobacter blaseri.
